(R)-noradrenaline biosynthesis in Ornithorhynchus anatinus

Class: Catecholamine biosynthesis. Proteins placed by automatic annotation (unreviewed entries).

Sub-pathway: (R)-noradrenaline from dopamine
Step 1 of 1: dopamine beta-monooxygenase (EC 1.14.17.1). Genes: DBH (F6U9C9)
  dopamine + 2 L-ascorbate + O2 = (R)-noradrenaline + 2 monodehydro-L-ascorbate radical + H2O [RHEA:19117]
